Fatty acid degradation - Yersinia pseudotuberculosis IP 31758 (serotype O:1b)
KEGG pathway ypi00071
Organism: Yersinia pseudotuberculosis IP 31758 (serotype O:1b) (Prokaryotes > Bacteria > Enterobacteria > Yersinia)
Genes are placed on KEGG's reference pathway by orthology. The organism may not use every step.
Class: Metabolism > Lipid metabolism

beta-Oxidation (module M00087, complete in this genome)
1) Palmitoyl-CoA => trans-Hexadec-2-enoyl-CoA. Palmitoyl-CoA + FAD <=> trans-Hexadec-2-enoyl-CoA + FADH2 (R01279, EC 1.3.99.-). Catalysed by acyl-CoA dehydrogenase: YpsIP31758_3171.
2) trans-Hexadec-2-enoyl-CoA <=> (S)-3-Hydroxyhexadecanoyl-CoA. (S)-3-Hydroxyhexadecanoyl-CoA <=> trans-Hexadec-2-enoyl-CoA + H2O (R04738, EC 4.2.1.17). Catalysed by 3-hydroxyacyl-CoA dehydrogenase / enoyl-CoA hydratase / 3-hydroxybutyryl-CoA epimerase: fadJ (YpsIP31758_1400); 3-hydroxyacyl-CoA dehydrogenase / enoyl-CoA hydratase / 3-hydroxybutyryl-CoA epimerase / enoyl-CoA isomerase: fadB (YpsIP31758_0283).
3) (S)-3-Hydroxyhexadecanoyl-CoA <=> 3-Oxopalmitoyl-CoA. (S)-3-Hydroxyhexadecanoyl-CoA + NAD+ <=> 3-Oxopalmitoyl-CoA + NADH + H+ (R04737, EC 1.1.1.35). Catalysed by 3-hydroxyacyl-CoA dehydrogenase / enoyl-CoA hydratase / 3-hydroxybutyryl-CoA epimerase: fadJ; 3-hydroxyacyl-CoA dehydrogenase / enoyl-CoA hydratase / 3-hydroxybutyryl-CoA epimerase / enoyl-CoA isomerase: fadB.
4) 3-Oxopalmitoyl-CoA <=> Tetradecanoyl-CoA + Acetyl-CoA. Tetradecanoyl-CoA + Acetyl-CoA <=> CoA + 3-Oxopalmitoyl-CoA (R03991, EC 2.3.1.16). Catalysed by acetyl-CoA acyltransferase: fadA (YpsIP31758_0282), fadI (YpsIP31758_1399).
5) Tetradecanoyl-CoA => trans-Tetradec-2-enoyl-CoA. Tetradecanoyl-CoA + FAD <=> trans-Tetradec-2-enoyl-CoA + FADH2 (R03990, EC 1.3.99.-). Catalysed by acyl-CoA dehydrogenase: YpsIP31758_3171.
6) trans-Tetradec-2-enoyl-CoA <=> (S)-3-Hydroxytetradecanoyl-CoA. (S)-3-Hydroxytetradecanoyl-CoA <=> trans-Tetradec-2-enoyl-CoA + H2O (R04740, EC 4.2.1.17). Catalysed by 3-hydroxyacyl-CoA dehydrogenase / enoyl-CoA hydratase / 3-hydroxybutyryl-CoA epimerase: fadJ; 3-hydroxyacyl-CoA dehydrogenase / enoyl-CoA hydratase / 3-hydroxybutyryl-CoA epimerase / enoyl-CoA isomerase: fadB.
7) (S)-3-Hydroxytetradecanoyl-CoA <=> 3-Oxotetradecanoyl-CoA. (S)-3-Hydroxytetradecanoyl-CoA + NAD+ <=> 3-Oxotetradecanoyl-CoA + NADH (R04739, EC 1.1.1.35). Catalysed by 3-hydroxyacyl-CoA dehydrogenase / enoyl-CoA hydratase / 3-hydroxybutyryl-CoA epimerase: fadJ; 3-hydroxyacyl-CoA dehydrogenase / enoyl-CoA hydratase / 3-hydroxybutyryl-CoA epimerase / enoyl-CoA isomerase: fadB.
8) 3-Oxotetradecanoyl-CoA <=> Lauroyl-CoA + Acetyl-CoA. Lauroyl-CoA + Acetyl-CoA <=> CoA + 3-Oxotetradecanoyl-CoA (R03858, EC 2.3.1.16). Catalysed by acetyl-CoA acyltransferase: fadA, fadI.
9) Lauroyl-CoA => 2-trans-Dodecenoyl-CoA. Lauroyl-CoA + FAD <=> 2-trans-Dodecenoyl-CoA + FADH2 (R03857, EC 1.3.99.-). Catalysed by acyl-CoA dehydrogenase: YpsIP31758_3171.
10) 2-trans-Dodecenoyl-CoA <=> (S)-3-Hydroxydodecanoyl-CoA. (S)-3-Hydroxydodecanoyl-CoA <=> 2-trans-Dodecenoyl-CoA + H2O (R04170, EC 4.2.1.17). Catalysed by 3-hydroxyacyl-CoA dehydrogenase / enoyl-CoA hydratase / 3-hydroxybutyryl-CoA epimerase: fadJ; 3-hydroxyacyl-CoA dehydrogenase / enoyl-CoA hydratase / 3-hydroxybutyryl-CoA epimerase / enoyl-CoA isomerase: fadB.
11) (S)-3-Hydroxydodecanoyl-CoA <=> 3-Oxododecanoyl-CoA. (S)-3-Hydroxydodecanoyl-CoA + NAD+ <=> 3-Oxododecanoyl-CoA + NADH + H+ (R04741, EC 1.1.1.35). Catalysed by 3-hydroxyacyl-CoA dehydrogenase / enoyl-CoA hydratase / 3-hydroxybutyryl-CoA epimerase: fadJ; 3-hydroxyacyl-CoA dehydrogenase / enoyl-CoA hydratase / 3-hydroxybutyryl-CoA epimerase / enoyl-CoA isomerase: fadB.
12) 3-Oxododecanoyl-CoA <=> Decanoyl-CoA + Acetyl-CoA. Decanoyl-CoA + Acetyl-CoA <=> CoA + 3-Oxododecanoyl-CoA (R04742, EC 2.3.1.16). Catalysed by acetyl-CoA acyltransferase: fadA, fadI.
13) Decanoyl-CoA => trans-Dec-2-enoyl-CoA. Decanoyl-CoA + FAD <=> trans-Dec-2-enoyl-CoA + FADH2 (R04754, EC 1.3.99.-). Catalysed by acyl-CoA dehydrogenase: YpsIP31758_3171.
14) trans-Dec-2-enoyl-CoA <=> (S)-Hydroxydecanoyl-CoA. (S)-Hydroxydecanoyl-CoA <=> trans-Dec-2-enoyl-CoA + H2O (R04744, EC 4.2.1.17). Catalysed by 3-hydroxyacyl-CoA dehydrogenase / enoyl-CoA hydratase / 3-hydroxybutyryl-CoA epimerase: fadJ; 3-hydroxyacyl-CoA dehydrogenase / enoyl-CoA hydratase / 3-hydroxybutyryl-CoA epimerase / enoyl-CoA isomerase: fadB.
15) (S)-Hydroxydecanoyl-CoA <=> 3-Oxodecanoyl-CoA. Reaction R04743. No gene is listed for this step.
16) 3-Oxodecanoyl-CoA <=> Octanoyl-CoA + Acetyl-CoA. Octanoyl-CoA + Acetyl-CoA <=> CoA + 3-Oxodecanoyl-CoA (R03778, EC 2.3.1.16). Catalysed by acetyl-CoA acyltransferase: fadA, fadI.
17) Octanoyl-CoA => trans-Oct-2-enoyl-CoA. Octanoyl-CoA + FAD <=> trans-Oct-2-enoyl-CoA + FADH2 (R03777, EC 1.3.99.-). Catalysed by acyl-CoA dehydrogenase: YpsIP31758_3171.
18) trans-Oct-2-enoyl-CoA <=> (S)-3-Hydroxyoctanoyl-CoA. (S)-3-Hydroxyoctanoyl-CoA <=> trans-Oct-2-enoyl-CoA + H2O (R04746, EC 4.2.1.17). Catalysed by 3-hydroxyacyl-CoA dehydrogenase / enoyl-CoA hydratase / 3-hydroxybutyryl-CoA epimerase: fadJ; 3-hydroxyacyl-CoA dehydrogenase / enoyl-CoA hydratase / 3-hydroxybutyryl-CoA epimerase / enoyl-CoA isomerase: fadB.
19) (S)-3-Hydroxyoctanoyl-CoA <=> 3-Oxooctanoyl-CoA. (S)-3-Hydroxyoctanoyl-CoA + NAD+ <=> 3-Oxooctanoyl-CoA + NADH + H+ (R04745, EC 1.1.1.35). Catalysed by 3-hydroxyacyl-CoA dehydrogenase / enoyl-CoA hydratase / 3-hydroxybutyryl-CoA epimerase: fadJ; 3-hydroxyacyl-CoA dehydrogenase / enoyl-CoA hydratase / 3-hydroxybutyryl-CoA epimerase / enoyl-CoA isomerase: fadB.
20) 3-Oxooctanoyl-CoA <=> Hexanoyl-CoA + Acetyl-CoA. Hexanoyl-CoA + Acetyl-CoA <=> CoA + 3-Oxooctanoyl-CoA (R04747, EC 2.3.1.16). Catalysed by acetyl-CoA acyltransferase: fadA, fadI.
21) Hexanoyl-CoA => trans-Hex-2-enoyl-CoA. Hexanoyl-CoA + FAD <=> trans-Hex-2-enoyl-CoA + FADH2 (R04751, EC 1.3.99.-). Catalysed by acyl-CoA dehydrogenase: YpsIP31758_3171.
22) trans-Hex-2-enoyl-CoA <=> (S)-Hydroxyhexanoyl-CoA. (S)-Hydroxyhexanoyl-CoA <=> trans-Hex-2-enoyl-CoA + H2O (R04749, EC 4.2.1.17). Catalysed by 3-hydroxyacyl-CoA dehydrogenase / enoyl-CoA hydratase / 3-hydroxybutyryl-CoA epimerase: fadJ; 3-hydroxyacyl-CoA dehydrogenase / enoyl-CoA hydratase / 3-hydroxybutyryl-CoA epimerase / enoyl-CoA isomerase: fadB.
23) (S)-Hydroxyhexanoyl-CoA <=> 3-Oxohexanoyl-CoA. (S)-Hydroxyhexanoyl-CoA + NAD+ <=> 3-Oxohexanoyl-CoA + NADH + H+ (R04748, EC 1.1.1.35). Catalysed by 3-hydroxyacyl-CoA dehydrogenase / enoyl-CoA hydratase / 3-hydroxybutyryl-CoA epimerase: fadJ; 3-hydroxyacyl-CoA dehydrogenase / enoyl-CoA hydratase / 3-hydroxybutyryl-CoA epimerase / enoyl-CoA isomerase: fadB.
24) 3-Oxohexanoyl-CoA <=> Butanoyl-CoA + Acetyl-CoA. Acetyl-CoA + Butanoyl-CoA <=> CoA + 3-Oxohexanoyl-CoA (R01177, EC 2.3.1.16). Catalysed by acetyl-CoA acyltransferase: fadA, fadI.
25) Butanoyl-CoA => Crotonoyl-CoA. Butanoyl-CoA + FAD <=> FADH2 + Crotonoyl-CoA (R01175, EC 1.3.99.-). Catalysed by acyl-CoA dehydrogenase: YpsIP31758_3171.
26) Crotonoyl-CoA <=> (S)-3-Hydroxybutanoyl-CoA. (S)-3-Hydroxybutanoyl-CoA <=> Crotonoyl-CoA + H2O (R03026, EC 4.2.1.17). Catalysed by 3-hydroxyacyl-CoA dehydrogenase / enoyl-CoA hydratase / 3-hydroxybutyryl-CoA epimerase: fadJ; 3-hydroxyacyl-CoA dehydrogenase / enoyl-CoA hydratase / 3-hydroxybutyryl-CoA epimerase / enoyl-CoA isomerase: fadB.
27) (S)-3-Hydroxybutanoyl-CoA <=> Acetoacetyl-CoA. (S)-3-Hydroxybutanoyl-CoA + NAD+ <=> Acetoacetyl-CoA + NADH + H+ (R01975, EC 1.1.1.35). Catalysed by 3-hydroxyacyl-CoA dehydrogenase / enoyl-CoA hydratase / 3-hydroxybutyryl-CoA epimerase: fadJ; 3-hydroxyacyl-CoA dehydrogenase / enoyl-CoA hydratase / 3-hydroxybutyryl-CoA epimerase / enoyl-CoA isomerase: fadB.
28) Acetoacetyl-CoA <=> Acetyl-CoA. 2 Acetyl-CoA <=> CoA + Acetoacetyl-CoA (R00238, EC 2.3.1.16). Catalysed by acetyl-CoA acyltransferase: fadA, fadI.

Further reactions
- Hexadecanoic acid <=> Palmitoyl-CoA. ATP + Hexadecanoic acid + CoA <=> AMP + Palmitoyl-CoA + Diphosphate (R01280, EC 6.2.1.3). Catalysed by long-chain-fatty-acid---CoA ligase: fadD (YpsIP31758_2014), YpsIP31758_3402.
- (S)-3-Hydroxybutanoyl-CoA <=> (R)-3-Hydroxybutanoyl-CoA (R03276, EC 5.1.2.3). Catalysed by 3-hydroxyacyl-CoA dehydrogenase / enoyl-CoA hydratase / 3-hydroxybutyryl-CoA epimerase: fadJ; 3-hydroxyacyl-CoA dehydrogenase / enoyl-CoA hydratase / 3-hydroxybutyryl-CoA epimerase / enoyl-CoA isomerase: fadB.
- Acyl-carrier protein + Long-chain fatty acid <=> Long-chain acyl-[acyl-carrier protein]. ATP + Long-chain fatty acid + Acyl-carrier protein <=> AMP + Diphosphate + Long-chain acyl-[acyl-carrier protein] (R01406, EC 6.2.1.20). Catalysed by acyl-[acyl-carrier-protein]-phospholipid O-acyltransferase / long-chain-fatty-acid--[acyl-carrier-protein] ligase: aas (YpsIP31758_0975).
- cis,cis-3,6-Dodecadienoyl-CoA <=> trans,cis-Lauro-2,6-dienoyl-CoA (R04756, EC 5.3.3.8). Catalysed by 3-hydroxyacyl-CoA dehydrogenase / enoyl-CoA hydratase / 3-hydroxybutyryl-CoA epimerase / enoyl-CoA isomerase: fadB.
- Primary alcohol <=> Aldehyde. Primary alcohol + NAD+ <=> Aldehyde + NADH + H+ (R00623, EC 1.1.1.1). Catalysed by S-(hydroxymethyl)glutathione dehydrogenase / alcohol dehydrogenase: YpsIP31758_2473; acetaldehyde dehydrogenase / alcohol dehydrogenase: adhE (YpsIP31758_1963); alcohol dehydrogenase: fucO (YpsIP31758_3758).

Modules complete in this genome
- beta-Oxidation, acyl-CoA synthesis (M00086)
- beta-Oxidation (M00087)
